Lipopolysaccharide Biosynthesis / Recycling in Acinetobacter beijerinckii CIP 110307
Subsystem of EMBL GEMs Acinetobacter beijerinckii CIP 110307, a genome-scale metabolic model of Acinetobacter beijerinckii CIP 110307. It holds 16 reactions and 15 genes.
The model file names no subsystems; reactions are grouped by the subsystem or pathway that their identifiers have in BiGG, VMH, KEGG or MetaCyc, so a group may be only a fragment of its pathway.

reaction | equation | compartment | EC | gene rule | PMID
KDOPS: 3-deoxy -D-manno-octulosonic -acid 8-phosphate synthase | D-Arabinose 5-phosphate + H2O + Phosphoenolpyruvate => 3-Deoxy-D-manno-octulosonate 8-phosphate + Phosphate | cytosol | 2.5.1.55 | kdsA [WP_005059032_1] | -
KDOPP: 3-deoxy-manno-octulosonate-8-phosphatase | H2O + 3-Deoxy-D-manno-octulosonate 8-phosphate => 3-Deoxy-D-manno-2-octulosonate + Phosphate | cytosol | 3.1.3.45 | F933_RS02115 [WP_005053095_1] | -
KDOCT2: 3-deoxy-manno-octulosonate cytidylyltransferase | CTP + 3-Deoxy-D-manno-2-octulosonate => CMP-3-deoxy-D-manno-octulosonate + Diphosphate | cytosol | 2.7.7.38 | kdsB [WP_005058805_1] | -
MOAT: 3-deoxy-D-manno-octulosonic acid transferase | CMP-3-deoxy-D-manno-octulosonate + 2,3,2'3'-Tetrakis(beta-hydroxymyristoyl)-D-glucosaminyl-1,6-beta-D-glucosamine 1,4'-bisphosphate => CMP + H+ + KDO-lipid IV(A) | cytosol | 2.4.99.12 | F933_RS08050 [WP_005060148_1] | -
MOAT2: 3-deoxy-D-manno-octulosonic acid transferase | CMP-3-deoxy-D-manno-octulosonate + KDO-lipid IV(A) => CMP + H+ + KDO(2)-lipid IV(A) | cytosol | 2.4.99.13 | F933_RS08050 [WP_005060148_1] | -
EDTXS1: Endotoxin Synthesis (lauroyl transferase) | Dodecanoyl-ACP (n-C12:0ACP) + KDO(2)-lipid IV(A) => Acyl carrier protein + KDO(2)-lipid IV(A) with laurate | cytosol | 2.3.1.241 | F933_RS11345 [WP_005061268_1] | -
UAGAAT: UDP-N-acetylglucosamine acyltransferase | (R)-3-Hydroxytetradecanoyl-[acyl-carrier protein] + UDP-N-acetyl-D-glucosamine <=> Acyl carrier protein + UDP-3-O-(3-hydroxytetradecanoyl)-N-acetylglucosamine | cytosol | 2.3.1.129 | lpxA [WP_005058879_1] or (acpP [WP_004655272_1] and lpxA [WP_005058879_1]) | -
UHGADA: UDP-3-O-acetylglucosamine deacetylase | H2O + UDP-3-O-(3-hydroxytetradecanoyl)-N-acetylglucosamine => Acetate + UDP-3-O-(3-hydroxytetradecanoyl)-D-glucosamine | cytosol | 3.5.1.108 | lpxC [WP_034710945_1] | -
U23GAAT: UDP-3-O-(3-hydroxymyristoyl)glucosamine acyltransferase | (R)-3-Hydroxytetradecanoyl-[acyl-carrier protein] + UDP-3-O-(3-hydroxytetradecanoyl)-D-glucosamine => Acyl carrier protein + H+ + UDP-2,3-bis(3-hydroxytetradecanoyl)glucosamine | cytosol | 2.3.1.191 | lpxD [WP_005058878_1] | -
LPADSS: Lipid A disaccaride synthase | 2,3-Bis(3-hydroxytetradecanoyl)-beta-D-glucosaminyl 1-phosphate + UDP-2,3-bis(3-hydroxytetradecanoyl)glucosamine => H+ + Lipid A Disaccharide + UDP | cytosol | 2.4.1.182 | WP_081400520.1 | -
TDSK: Tetraacyldisaccharide 4'kinase | ATP + Lipid A Disaccharide => ADP + H+ + 2,3,2'3'-Tetrakis(beta-hydroxymyristoyl)-D-glucosaminyl-1,6-beta-D-glucosamine 1,4'-bisphosphate | cytosol | 2.7.1.130 | lpxK [WP_005058803_1] | -
USHD: UDP-sugar hydrolase | H2O + UDP-2,3-bis(3-hydroxytetradecanoyl)glucosamine => 2 H+ + 2,3-Bis(3-hydroxytetradecanoyl)-beta-D-glucosaminyl 1-phosphate + UMP | cytosol | 3.6.1.54 | F933_RS14170 [WP_005062353_1] | -
EDTXS2: Endotoxin Synthesis (myristoyl transferase) | KDO(2)-lipid IV(A) with laurate + Myristoyl-ACP (n-C14:0ACP) => Acyl carrier protein + KDO(2)-lipid (A) | cytosol | 2.3.1.243 | - | -
LIPAabcpp: Lipid A transport via ABC system (periplasm) | ATP [cytosol] + H2O [cytosol] + KDO(2)-lipid (A) [cytosol] => ADP [cytosol] + H+ [cytosol] + Phosphate [cytosol] + KDO(2)-lipid (A) [periplasm] | several | - | F933_RS10615 [WP_005061018_1] or F933_RS13410 [WP_005062047_1] | -
PETNT161pp: Phosphoethanolamine transferase (c-C16:1) | KDO(2)-lipid (A) + Phosphatidylethanolamine (dihexadec-9enoyl, n-C16:1) => 1,2-Diacyl-sn-glycerol (dihexadec-9-enoyl, n-C16:1) + Phosphoethanolamine KDO(2)-lipid (A) | periplasm | - | F933_RS12820 [WP_005061761_1] | -
ENLIPAtex: Phosphoethanolamine lipid A transport via vector (periplasm to extracellular) | Phosphoethanolamine KDO(2)-lipid (A) [periplasm] => Phosphoethanolamine KDO(2)-lipid (A) [extracellular space] | several | - | - | -